One subsystem of 2763668.3 (emmamglass/ProbioticsAndWomensHealth), a genome-scale metabolic model of Jutongia huaianensis: 14 reactions and 15 genes.
The model file names no subsystems; reactions are grouped by the subsystem or pathway that their identifiers have in BiGG, VMH, KEGG or MetaCyc, so a group may be only a fragment of its pathway.
Gene identifiers with a prefix, such as cpy:Cphy_0903, appear to be sequence matches in KEGG and can belong to other species.

reaction | equation | compartment | EC | gene rule | PMID
CoA:apo-[acyl-carrier-protein] pantetheinephosphotransferase | apo-ACP + CoA <-> Adenosine 3-5-bisphosphate + ACP | cytosol | 2.7.8.-, 2.7.8.7 | cpy:Cphy_0903 | -
ATP:pantothenate 4'-phosphotransferase | Pantetheine + ATP <-> Phosphopantetheine + ADP + H+ | cytosol | 2.7.1.33, 2.7.1.34 | cpy:Cphy_0424 | -
Pantetheine-Phosphate Adenylyltransferase | ATP + Phosphopantetheine -> Dephospho-CoA + PPi | cytosol | 2.7.7.3 | acac:EYQ97_06355 | -
Dephospho-Coa Kinase | ATP + Dephospho-CoA -> ADP + CoA + H+ | cytosol | 2.7.1.24 | rho:RHOM_09950 | -
ATP:pantothenate 4'-phosphotransferase | PAN + ATP <-> ADP + H+ + 4-phosphopantothenate | cytosol | 2.7.1.33 | cpy:Cphy_0424 | -
(R)-4'-Phosphopantothenate:L-Cysteine Ligase | 4-phosphopantothenate + CTP + L-Cysteine -> PPi + CMP + 2 H+ + (R)-4'-Phosphopantothenoyl-L-cysteine | cytosol | 6.3.2.5 | cbol:CGC65_11910 | -
N-[(R)-4'-Phosphopantothenoyl]-L-cysteine carboxy-lyase | (R)-4'-Phosphopantothenoyl-L-cysteine + H+ -> Phosphopantetheine + CO2 | cytosol | 4.1.1.36 | cbol:CGC65_11910 | -
ATP:pantothenate 4'-phosphotransferase | N-Pantothenoylcysteine + ATP <-> ADP + H+ + (R)-4'-Phosphopantothenoyl-L-cysteine | cytosol | 2.7.1.33 | cpy:Cphy_0424 | -
Acetolactate Synthase | 2 Pyruvate + H+ -> CO2 + ALCTT | cytosol | 2.2.1.6 | ccb:Clocel_4174 or anr:Ana3638_20060 or bhu:bhn_I2266 or vpr:Vpar_1312 or anr:Ana3638_14435 | -
2,3-Dihydroxy-3-Methylbutanoate:Nadp+ Oxidoreductase (Isomerizing) | ALCTT + NADPH + H+ <-> NADP + 2,3-Dihydroxy-isovalerate | cytosol | 1.1.1.86 | rix:RO1_13150 | -
2,3-Dihydroxy-3-methylbutanoate hydro-lyase | 2,3-Dihydroxy-isovalerate -> H2O + 3-Methyl-2-oxobutanoate | cytosol | 4.2.1.9 | cct:CC1_34240 | -
3-CH3-2-OXOBUTANOATE-OH-CH3-XFER-RXN | H2O + 3-Methyl-2-oxobutanoate + 5-10-Methylenetetrahydrofolate <-> 2-Dehydropantoate + Tetrahydrofolate | cytosol | 2.1.2.11 | sri:SELR_26160 | -
(R)-Pantoate:NADP+ 2-oxidoreductase | NADP + Pantoate <-> NADPH + H+ + 2-Dehydropantoate | cytosol | 1.1.1.169 | rto:RTO_24400 or sdz:Asd1617_00381 | -
Pantothenate amidohydrolase | H2O + PAN <-> beta-Alanine + Pantoate | cytosol | 3.5.1.22 | - | -

Genes: cpy:Cphy_0903, cbol:CGC65_11910, cct:CC1_34240, rix:RO1_13150, cpy:Cphy_0424, acac:EYQ97_06355, ccb:Clocel_4174, anr:Ana3638_20060, bhu:bhn_I2266, vpr:Vpar_1312, anr:Ana3638_14435, sri:SELR_26160, rto:RTO_24400, sdz:Asd1617_00381, rho:RHOM_09950

Subsystem: Pantothenate and CoA biosynthesis